# Protein export - Geovibrio thiophilus
KEGG pathway gtl03060
Organism: Geovibrio thiophilus (Prokaryotes > Bacteria > Deferribacterota > Geovibrio)
Genes are placed on KEGG's reference pathway by orthology. The organism may not use every step.
Class: Genetic Information Processing > Folding, sorting and degradation

Genes
- secY (EP073_05095): preprotein translocase subunit SecY [K03076]
- secE (EP073_04935): preprotein translocase subunit SecE [K03073]
- secG (EP073_13005): preprotein translocase subunit SecG [K03075]
- secD (EP073_13215): protein translocase subunit SecD [K03072]
- secF (EP073_13220): protein translocase subunit SecF [K03074]
- yajC (EP073_13210): preprotein translocase subunit YajC [K03210]
- EP073_02120: membrane protein insertase YidC [K03217]
- secA (EP073_00645): preprotein translocase subunit SecA [K03070; EC 7.4.2.8]
- EP073_02980: hypothetical protein [K03071]
- EP073_12120: signal recognition particle protein [K03106; EC 3.6.5.4]
- ftsY (EP073_12265): signal recognition particle-docking protein FtsY [K03110]
- tatA (EP073_02440): twin-arginine translocase TatA/TatE family subunit [K03116]
- EP073_01185: Sec-independent protein translocase TatA [K03117]
- tatC (EP073_01190): twin-arginine translocase subunit TatC [K03118]
- lepB (EP073_12735): signal peptidase I [K03100; EC 3.4.21.89]
- lspA (EP073_05520): signal peptidase II [K03101; EC 3.4.23.36]
